F0F1-type ATP synthase (plastidial) in Erythranthe guttata

Organism: Erythranthe guttata. PlantSEED functional roles with their genes and reactions; genes were assigned by protein similarity to curated Arabidopsis enzymes.

Plastidial ATP synthase alpha chain (EC 3.6.3.14)
  genes: Migut.D01409.1, Migut.D01334.1
  ADP [inside] + Phosphate [inside] + 4 H+ [outside] <=> H2O [inside] + ATP [inside] + 3 H+ [inside]
Plastidial ATP synthase beta chain (EC 3.6.3.14)
  genes: Migut.E00962.1, Migut.D02347.1, Migut.E01687.1, Migut.E00925.1
  ADP [inside] + Phosphate [inside] + 4 H+ [outside] <=> H2O [inside] + ATP [inside] + 3 H+ [inside]
Plastidial ATP synthase delta chain
  genes: Migut.C00219.1
  ADP [inside] + Phosphate [inside] + 4 H+ [outside] <=> H2O [inside] + ATP [inside] + 3 H+ [inside]
Plastidial ATP synthase epsilon chain
  genes: Migut.D01356.1, Migut.E01175.1
  ADP [inside] + Phosphate [inside] + 4 H+ [outside] <=> H2O [inside] + ATP [inside] + 3 H+ [inside]
Plastidial ATP synthase gamma chain
  genes: Migut.M01319.1, Migut.H01823.1
  ADP [inside] + Phosphate [inside] + 4 H+ [outside] <=> H2O [inside] + ATP [inside] + 3 H+ [inside]

Class: Energy; Nucleic acids